Organism: Nocardiopsis composta. Proteins placed by automatic annotation (unreviewed entries).

Sub-pathway: 2-amino-4-hydroxy-6-hydroxymethyl-7,8-dihydropteridine diphosphate from 7,8-dihydroneopterin triphosphate
Step 3 of 4: dihydroneopterin aldolase (EC 4.1.2.25). Genes: HDA36_003262 (A0A7W8VEK3)
  7,8-dihydroneopterin = 6-hydroxymethyl-7,8-dihydropterin + glycolaldehyde [RHEA:10540]
Step 4 of 4: 2-amino-4-hydroxy-6-hydroxymethyldihydropteridine diphosphokinase (EC 2.7.6.3). Genes: HDA36_003261 (A0A7W8QMI2)
  6-hydroxymethyl-7,8-dihydropterin + ATP = (7,8-dihydropterin-6-yl)methyl diphosphate + AMP + H(+) [RHEA:11412]

Sub-pathway: 7,8-dihydrofolate from 2-amino-4-hydroxy-6-hydroxymethyl-7,8-dihydropteridine diphosphate and 4-aminobenzoate
Step 1 of 2: dihydropteroate synthase (EC 2.5.1.15). Genes: HDA36_003264 (A0A7W8VEJ6)
  (7,8-dihydropterin-6-yl)methyl diphosphate + 4-aminobenzoate = 7,8-dihydropteroate + diphosphate [RHEA:19949]

Not placed at a step:
Other members. Genes: HDA36_006063 (A0A7W8QTX1)

Pathway: tetrahydrofolate biosynthesis (cofactor biosynthesis) in Nocardiopsis composta.
